Organism: Paenibacillus hemerocallicola. Proteins placed by automatic annotation (unreviewed entries).

Sub-pathway: UDP from UMP (UMPK route)
Step 1 of 1: UMP kinase (EC 2.7.4.22). Genes: pyrH (FE784_21285, A0A5C4T668), pyrH (FE784_13050, A0A5C4TAA8)
  UMP + ATP = UDP + ADP [RHEA:24400]

Sub-pathway: CTP from UDP
Step 2 of 2: CTP synthase (glutamine hydrolyzing) (EC 6.3.4.2). Genes: pyrG (FE784_35195, A0A5C4SXL0)
  UTP + L-glutamine + ATP + H2O = CTP + L-glutamate + ADP + phosphate + 2 H(+) [RHEA:26426]
  L-glutamine + H2O = L-glutamate + NH4(+) [RHEA:15889]
  UTP + NH4(+) + ATP = CTP + ADP + phosphate + 2 H(+) [RHEA:16597]

Pathway: CTP biosynthesis via de novo pathway (pyrimidine metabolism) in Paenibacillus hemerocallicola.
